One subsystem of AGORA2 Dermacoccus nishinomiyaensis DSM 20448, a genome-scale metabolic model of Dermacoccus nishinomiyaensis DSM 20448, version 2.01: 12 reactions and 7 genes.

- dCTP + 2 Water -> dUMP + Ammonium + Diphosphate in the cytosol. dCTP aminohydrolase (dUMP-forming), encoded by g.244937.CDS.2014.
- dUMP + Water -> Deoxyuridine + hydrogenphosphate in the cytosol. 5-Nucleotidase (dUMP) (EC 3.1.3.5, 3.1.3.89), encoded by g.244937.CDS.81.
- 5,6-dihydrouracil + Water -> N-carbamoyl-beta-alaninate + proton in the cytosol. Dihydropyrimidinase (5, 6-Dihydrouracil) (EC 3.5.2.2), encoded by g.244937.CDS.2802.
- 5,6-dihydrothymine + Water -> 3-Ureidoisobutyrate + proton in the cytosol. Dihydropyrimidinase (Dihydrothymine) (EC 3.5.2.2), encoded by g.244937.CDS.2802.
- dUTP + Water -> dUMP + proton + Diphosphate in the cytosol. DUTP Diphosphatase (EC 3.6.1.-, 3.6.1.23, 3.6.1.9), encoded by g.244937.CDS.1434 or g.244937.CDS.1138.
- Water + UMP -> hydrogenphosphate + Uridine in the cytosol. 5-Nucleotidase (UMP) (EC 3.1.3.5), encoded by g.244937.CDS.81.
- dCMP + Water -> Deoxycytidine + hydrogenphosphate in the cytosol. 5-Nucleotidase (dCMP) (EC 3.1.3.5, 3.1.3.89), encoded by g.244937.CDS.81.
- Deoxycytidine + Water + proton -> Deoxyuridine + Ammonium in the cytosol. Deoxycytidine Deaminase (EC 3.5.4.5), encoded by g.244937.CDS.2014 or g.244937.CDS.2687.
- CMP + Water -> Cytidine + hydrogenphosphate in the cytosol. 5-Nucleotidase (CMP) (EC 3.1.3.5, 3.1.3.91), encoded by g.244937.CDS.81.
- Cytidine + Water + proton -> Ammonium + Uridine in the cytosol. Cytidine Deaminase (EC 3.5.4.5), encoded by g.244937.CDS.2014 or g.244937.CDS.2687.
- dTMP + Water -> hydrogenphosphate + Thymidine in the cytosol. 5-Nucleotidase (dTMP) (EC 3.1.3.35, 3.1.3.5, 3.1.3.89), encoded by g.244937.CDS.81.
- hydrogenphosphate + Thymidine <-> 2-Deoxy-D-ribose 1-phosphate + Thymine in the cytosol. Thymidine Phosphorylase (EC 2.4.2.2, 2.4.2.4), encoded by g.244937.CDS.2077.

Genes: g.244937.CDS.2014, g.244937.CDS.2687, g.244937.CDS.2802, g.244937.CDS.1434, g.244937.CDS.1138, g.244937.CDS.81, g.244937.CDS.2077

Subsystem: Pyrimidine catabolism